L-lysine biosynthesis via DAP pathway in Roseinatronobacter ekhonensis

Class: Amino-acid biosynthesis. Proteins placed by automatic annotation (unreviewed entries).

Sub-pathway: (S)-tetrahydrodipicolinate from L-aspartate
Step 1 of 4: aspartate kinase (EC 2.7.2.4). Genes: ROE7235_00792 (A0A3B0M6L0)
  L-aspartate + ATP = 4-phospho-L-aspartate + ADP [RHEA:23776]
Step 2 of 4: aspartate-semialdehyde dehydrogenase (EC 1.2.1.11). Genes: asd2 (ROE7235_01399, A0A3B0MPU1)
  L-aspartate 4-semialdehyde + phosphate + NADP(+) = 4-phospho-L-aspartate + NADPH + H(+) [RHEA:24284]
Step 3 of 4: 4-hydroxy-tetrahydrodipicolinate synthase (EC 4.3.3.7). Genes: dapA_3 (ROE7235_03527, A0A3B0MDR1)
  L-aspartate 4-semialdehyde + pyruvate = (2S,4S)-4-hydroxy-2,3,4,5-tetrahydrodipicolinate + H2O + H(+) [RHEA:34171]
Step 4 of 4: 4-hydroxy-tetrahydrodipicolinate reductase (EC 1.17.1.8). Genes: dapB (ROE7235_00159, A0A3B0MH24)
  (S)-2,3,4,5-tetrahydrodipicolinate + NAD(+) + H2O = (2S,4S)-4-hydroxy-2,3,4,5-tetrahydrodipicolinate + NADH + H(+) [RHEA:35323]
  (S)-2,3,4,5-tetrahydrodipicolinate + NADP(+) + H2O = (2S,4S)-4-hydroxy-2,3,4,5-tetrahydrodipicolinate + NADPH + H(+) [RHEA:35331]

Sub-pathway: LL-2,6-diaminopimelate from (S)-tetrahydrodipicolinate (succinylase route)
Step 1 of 3: 2,3,4,5-tetrahydropyridine-2,6-dicarboxylate N-succinyltransferase (EC 2.3.1.117). Genes: dapD (ROE7235_00736, A0A3B0M4E8)
  (S)-2,3,4,5-tetrahydrodipicolinate + succinyl-CoA + H2O = (S)-2-succinylamino-6-oxoheptanedioate + CoA [RHEA:17325]
Step 3 of 3: succinyl-diaminopimelate desuccinylase (EC 3.5.1.18). Genes: dapE_1 (ROE7235_01688, A0A3B0MLN8)
  N-succinyl-(2S,6S)-2,6-diaminopimelate + H2O = (2S,6S)-2,6-diaminopimelate + succinate [RHEA:22608]

Sub-pathway: DL-2,6-diaminopimelate from LL-2,6-diaminopimelate
Step 1 of 1: diaminopimelate epimerase (EC 5.1.1.7). Genes: dapF (ROE7235_00885, A0A3B0M6V5)
  (2S,6S)-2,6-diaminopimelate = meso-2,6-diaminopimelate [RHEA:15393]

Sub-pathway: L-lysine from DL-2,6-diaminopimelate
Step 1 of 1: diaminopimelate decarboxylase (EC 4.1.1.20). Genes: lysA (ROE7235_00251, A0A3B0M9V7)
  meso-2,6-diaminopimelate + H(+) = L-lysine + CO2 [RHEA:15101]
